Nucleotide excision repair - Trichomonas vaginalis
KEGG pathway tva03420
Organism: Trichomonas vaginalis (Eukaryotes > Protists > Metamonada > Trichomonads)
Derived from the reference map by orthology, which does not show that the pathway is active here.
Class: Genetic Information Processing > Replication and repair

Nucleotide excision repair (NER) is a mechanism to recognize and repair bulky DNA damage caused by compounds, environmental carcinogens, and exposure to UV-light. In humans hereditary defects in the NER pathway are linked to at least three diseases: xeroderma pigmentosum (XP), Cockayne syndrome (CS), and trichothiodystrophy (TTD). The repair of damaged DNA involves at least 30 polypeptides within two different sub-pathways of NER known as transcription-coupled repair (TCR-NER) and global genome repair (GGR-NER). TCR refers to the expedited repair of lesions located in the actively transcribed strand of genes by RNA polymerase II (RNAP II). In GGR-NER the first step of damage recognition involves XPC-hHR23B complex together with XPE complex (in prokaryotes, uvrAB complex). The following steps of GGR-NER and TCR-NER are similar.

[Genes]
TVAG_2v0582920: NEDD8 transferase protein [K03868; EC 2.3.2.32]
TVAG_2v1003330: NEDD8 transferase protein [K03868; EC 2.3.2.32]
TVAG_2v1003460: NEDD8 transferase protein [K03868; EC 2.3.2.32]
TVAG_2v0076970: ubiquitin protein ligase binding [K10609]
TVAG_2v0424950: Cullin homology domain family [K10609]
TVAG_2v0194760: Cullin homology domain family [K10609]
TVAG_2v0001800: ubiquitin protein ligase binding [K10609]
TVAG_2v0901630: Cullin homology domain family [K10609]
TVAG_2v0946520: Cullin homology domain family [K10609]
TVAG_2v0427820: ubiquitin protein ligase binding [K10609]
TVAG_2v0265740: ubiquitin protein ligase binding [K10609]
TVAG_2v0342420: ubiquitin protein ligase binding [K10609]
TVAG_2v0546460: DNA repair/RNA processing CPSF family [K10610]
TVAG_2v0173740: DNA repair/RNA processing CPSF family [K10610]
TVAG_2v0711610: DNA repair/RNA processing CPSF family [K10610]
TVAG_2v0999190: DNA repair/RNA processing CPSF family [K10610]
TVAG_2v0281480: UV excision repair protein RAD23 family [K10839]
TVAG_2v0845260: UV excision repair protein RAD23 family [K10839]
TVAG_2v1041590: UV excision repair protein RAD23 family [K10839]
TVAG_2v0735880: UV excision repair protein RAD23 family [K10839]
TVAG_2v0165780: UV excision repair protein RAD23 family [K10839]
TVAG_2v0014760: UV excision repair protein RAD23 family [K10839]
TVAG_2v0985900: transcription-coupled nucleotide-excision repair [K10570]
TVAG_2v0222420: DNA excision repair protein ERCC-6-related family [K10841]
TVAG_2v0560240: DNA-directed RNA polymerase [K03006; EC 2.7.7.6]
TVAG_2v0339600: beta and beta-prime subunits of DNA dependent RNA-polymerase family [K03010; EC 2.7.7.6]
TVAG_2v0148730: DNA-directed 5'-3' RNA polymerase protein [K03011]
TVAG_2v0529650: HRDC-like family [K03012]
TVAG_2v0608470: DNA-directed 5'-3' RNA polymerase protein [K03013]
TVAG_2v0530480: DNA-directed 5'-3' RNA polymerase protein [K03013]
TVAG_2v0969670: DNA-directed 5'-3' RNA polymerase protein [K03014]
TVAG_2v1022270: DNA-directed 5'-3' RNA polymerase protein [K03014]
TVAG_2v0962540: DNA-directed 5'-3' RNA polymerase protein [K03014]
TVAG_2v0144530: positive regulation of nuclear-transcribed mRNA poly(A) tail shortening [K03015]
TVAG_2v0388210: transcription by RNA polymerase I [K03016]
TVAG_2v0166340: DNA-directed RNA polymerase [K03017]
TVAG_2v0376610: DNA-directed 5'-3' RNA polymerase protein [K03007]
TVAG_2v0577630: RNA polymerase ii, chain L domain-containing protein [K03009]
TVAG_2v0569180: RNA polymerase ii, chain L domain-containing protein [K03009]
TVAG_2v0385410: RNA polymerase II protein [K03008]
TVAG_2v0282490: positive regulation of phosphorylation of RNA polymerase II C-terminal domain [K06634]
TVAG_2v0550040: Rad25/XP-B DNA repair helicase family [K10843; EC 5.6.2.4]
TVAG_2v0175660: Rad25/XP-B DNA repair helicase family [K10843; EC 5.6.2.4]
TVAG_2v0502750: DNA repair DEAD helicase RAD3/XP-D subfamily member family [K10844; EC 5.6.2.3]
TVAG_2v0505910: DNA repair DEAD helicase RAD3/XP-D subfamily member family [K10844; EC 5.6.2.3]
TVAG_2v0992530: TFIIH subunit TTDA/Tfb5 family [K10845]
TVAG_2v0407650: nucleotide-excision repair [K03142]
TVAG_2v0405730: nucleotide-excision repair [K03142]
TVAG_2v0586200: phosphorylation of RNA polymerase II C-terminal domain [K03143]
TVAG_2v0166200: phosphorylation of RNA polymerase II C-terminal domain [K03144]
TVAG_2v0958330: nucleotide-excision repair, DNA incision, 3'-to lesion [K10846]
TVAG_2v0273870: DNA recombination [K07466]
TVAG_2v0982490: DNA metabolic process [K10739]
TVAG_2v0062560: single-stranded DNA binding protein 12k chain [K10740]
TVAG_2v1001000: DNA repair nuclease Rad1 [K10848; EC 3.1.-.-]
TVAG_2v0382730: meiotic mismatch repair [K10849]
TVAG_2v0043000: DNA polymerase zeta catalytic subunit family [K02327; EC 2.7.7.7]
TVAG_2v0960650: DNA polymerase catalytic subunit family [K02327; EC 2.7.7.7]
TVAG_2v0268000: DNA polymerase delta family [K02328]
TVAG_2v0599640: DNA replication proofreading [K02324; EC 2.7.7.7]
TVAG_2v0586170: error-prone translesion synthesis [K02325; EC 2.7.7.7]
TVAG_2v0936890: DNA polymerase processivity factor protein [K04802]
TVAG_2v0961780: DNA polymerase processivity factor protein [K04802]
TVAG_2v0221340: DNA clamp loader protein [K10754]
TVAG_2v0947390: chromosome transmission fidelity factor 18 family [K10754]
TVAG_2v0677490: DNA clamp loader protein [K10754]
TVAG_2v0493120: DNA replication [K10755]
TVAG_2v0219240: DNA replication [K10755]
TVAG_2v1077760: replication factor C / DNA polymerase III gamma-tau subunit family [K10755]
TVAG_2v0952230: DNA replication [K10756]
TVAG_2v1000890: DNA replication [K10756]

[Related pathways]
RNA polymerase; Ubiquitin mediated proteolysis
